Valine, leucine and isoleucine biosynthesis in Rhodotorula toruloides
Subsystem of IMPORTMODELS (hanpo-GEM), a genome-scale metabolic model of Rhodotorula toruloides. It holds 22 reactions and 12 genes.

1. 2-oxo-4-methyl-3-carboxypentanoate decarboxylation, EC 2.6.1.42
   (2S)-2-isopropyl-3-oxosuccinate + H+ -> 4-methyl-2-oxopentanoate + CO2  (mitochondrion)
   Genes: RHTO_05760 or RHTO_08045
   Note: Included by getModelFromHomology

2. leucine transaminase, EC 2.6.1.42
   2-oxoglutarate + L-leucine <-> 4-methyl-2-oxopentanoate + L-glutamate  (mitochondrion)
   Genes: RHTO_05760 or RHTO_08045
   Note: Included by getModelFromHomology

3. isoleucine transaminase, EC 2.6.1.42
   2-oxoglutarate + L-isoleucine <-> (S)-3-methyl-2-oxopentanoate + L-glutamate  (mitochondrion)
   Genes: RHTO_05760 or RHTO_08045
   Note: Included by getModelFromHomology

4. valine transaminase, mitochondiral, EC 2.6.1.42
   2-oxoglutarate + L-valine <-> 3-methyl-2-oxobutanoate + L-glutamate  (mitochondrion)
   Genes: RHTO_05760 or RHTO_08045
   Note: Included by getModelFromHomology

5. 2-isopropylmalate synthase, EC 2.3.3.13
   3-methyl-2-oxobutanoate + acetyl-CoA + H2O -> 2-isopropylmalate + CoA + H+  (mitochondrion)
   Genes: RHTO_03109
   Note: Included by getModelFromHomology

6. 3-isopropylmalate dehydratase, EC 4.2.1.33
   (2R,3S)-3-isopropylmalate <-> 2-isopropylmaleic acid + H2O  (cytoplasm)
   Genes: RHTO_07040
   Note: Included by getModelFromHomology

7. 2-isopropylmalate hydratase, EC 4.2.1.33
   2-isopropylmaleic acid + H2O <-> 2-isopropylmalate  (cytoplasm)
   Genes: RHTO_07040
   Note: Included by getModelFromHomology

8. 3-isopropylmalate dehydrogenase, EC 1.1.1.85
   (2R,3S)-3-isopropylmalate + NAD -> (2S)-2-isopropyl-3-oxosuccinate + H+ + NADH  (cytoplasm)
   Genes: RHTO_07196
   Note: Included by getModelFromHomology

9. 2-oxo-4-methyl-3-carboxypentanoate decarboxylation, EC 2.6.1.42
   (2S)-2-isopropyl-3-oxosuccinate + H+ -> 4-methyl-2-oxopentanoate + CO2  (cytoplasm)
   Genes: RHTO_05760 or RHTO_08045
   Note: Included by getModelFromHomology

10. leucine transaminase, EC 2.6.1.42
   2-oxoglutarate + L-leucine <-> 4-methyl-2-oxopentanoate + L-glutamate  (cytoplasm)
   Genes: RHTO_05760 or RHTO_08045
   Note: Included by getModelFromHomology

11. isoleucine transaminase, EC 2.6.1.42
   2-oxoglutarate + L-isoleucine <-> (S)-3-methyl-2-oxopentanoate + L-glutamate  (cytoplasm)
   Genes: RHTO_05760 or RHTO_08045
   Note: Included by getModelFromHomology

12. valine transaminase, EC 2.6.1.42
   2-oxoglutarate + L-valine <-> 3-methyl-2-oxobutanoate + L-glutamate  (cytoplasm)
   Genes: RHTO_05760 or RHTO_08045
   Note: Included by getModelFromHomology

13. 2-isopropylmalate synthase, EC 2.3.3.13
   3-methyl-2-oxobutanoate + acetyl-CoA + H2O -> 2-isopropylmalate + CoA + H+  (cytoplasm)
   Genes: RHTO_03109
   Note: Included by getModelFromHomology

14. acetolactate synthase, EC 2.2.1.6
   H+ + 2 pyruvate -> 2-acetyllactic acid + CO2  (mitochondrion)
   Genes: (RHTO_03988 and RHTO_03298) or RHTO_03298
   Note: Included by getModelFromHomology

15. acetohydroxy acid isomeroreductase, EC 1.1.1.86
   2-acetyllactic acid + H+ + NADPH -> (R)-2,3-dihydroxy-3-methylbutanoate + NADP(+)  (mitochondrion)
   Genes: RHTO_04566
   Note: Included by getModelFromHomology

16. dihydroxy-acid dehydratase (2,3-dihydroxy-3-methylbutanoate), EC 4.2.1.9
   (R)-2,3-dihydroxy-3-methylbutanoate -> 3-methyl-2-oxobutanoate + H2O  (mitochondrion)
   Genes: RHTO_06694 or RHTO_08062
   Note: Included by getModelFromHomology

17. L-serine deaminase, EC 4.3.1.17, 4.3.1.19
   L-serine -> ammonium + pyruvate  (cytoplasm)
   Genes: RHTO_04169
   Note: Included by getModelFromHomology

18. L-threonine deaminase, EC 4.3.1.17, 4.3.1.19
   L-threonine -> 2-oxobutanoate + ammonium  (cytoplasm)
   Genes: RHTO_04169
   Note: Included by getModelFromHomology

19. L-threonine deaminase, EC 4.3.1.19
   L-threonine -> 2-oxobutanoate + ammonium  (mitochondrion)
   Genes: RHTO_06004
   Note: Included by getModelFromHomology

20. 2-aceto-2-hydroxybutanoate synthase, EC 2.2.1.6
   2-oxobutanoate + H+ + pyruvate -> (S)-2-acetyl-2-hydroxybutanoate + CO2  (mitochondrion)
   Genes: (RHTO_03988 and RHTO_03298) or RHTO_03298
   Note: Included by getModelFromHomology

21. ketol-acid reductoisomerase (2-aceto-2-hydroxybutanoate), EC 1.1.1.86
   (S)-2-acetyl-2-hydroxybutanoate + H+ + NADPH -> (2R,3R)-2,3-dihydroxy-3-methylpentanoate + NADP(+)  (mitochondrion)
   Genes: RHTO_04566
   Note: Included by getModelFromHomology

22. dihydroxy-acid dehydratase (2,3-dihydroxy-3-methylpentanoate), EC 4.2.1.9
   (2R,3R)-2,3-dihydroxy-3-methylpentanoate -> (S)-3-methyl-2-oxopentanoate + H2O  (mitochondrion)
   Genes: RHTO_06694 or RHTO_08062
   Note: Included by getModelFromHomology